# Chromatin organisation > nucleosome remodeling

Organism: Zea mays
Source: MapMan bin assignment (PLAZA 5.0)

Chromatin organisation > nucleosome remodeling > SWI/SNF chromatin remodeling complexes (44):
- LOC100276726 (uncharacterized LOC100276726)
- LOC100276166 (uncharacterized LOC100276166)
- LOC100273087 (uncharacterized LOC100273087)
- LOC100382816 (uncharacterized LOC100382816)
- Zm00001eb177970
- LOC109940641 (SWI/SNF complex subunit SWI3C-like)
- LOC100383414 (leunig-related1)
- LOC103631596 (bromodomain-containing protein 4)
- LOC100278915 (uncharacterized LOC100278915)
- LOC103634873 (transcriptional corepressor LEUNIG)
- LOC103632668 (uncharacterized LOC103632668)
- Zm00001eb359880
- LOC100383943 (uncharacterized LOC100383943)
- LOC100272356 (DNA-binding bromodomain-containing protein)
- LOC100101544 (growth-regulating-factor-inteacting factor1)
- LOC100191936 (SWI/SNF, matrix-associated, actin-dependent regulator of chromatin subfamily B member 1)
- LOC103637646 (G2484-1 protein)
- LOC100279731 (uncharacterized LOC100279731)
- LOC100278266 (uncharacterized LOC100278266)
- LOC100193210 (ATARP7)
- LOC100273414 (uncharacterized LOC100273414)
- LOC100216783 (Switch/sucrose nonfermenting 3C)
- LOC100285161 (uncharacterized LOC100285161)
- LOC100277110 (uncharacterized LOC100277110)
- LOC100217300 (Transcriptional corepressor LEUNIG)
- LOC103646558 (uncharacterized LOC103646558)
- LOC100501624 (Transcriptional corepressor LEUNIG)
- LOC100383349 (uncharacterized LOC100383349)
- LOC103649249 (uncharacterized LOC103649249)
- LOC103643932 (SWI/SNF complex subunit SWI3D)
- LOC100279196 (uncharacterized LOC100279196)
- LOC100273430 (uncharacterized LOC100273430)
- LOC100382533 (uncharacterized LOC100382533)
- Zm00001eb160560
- LOC103647820 (probable ATP-dependent DNA helicase CHR12)
- LOC100281438 (uncharacterized LOC100281438)
- LOC103625928 (SWI/SNF complex subunit SWI3D)
- Zm00001eb377890
- LOC103633143 (bromodomain-containing protein 4)
- LOC100273530 (DNA binding protein)
- LOC100381929 (uncharacterized LOC100381929)
- LOC100285229 (uncharacterized LOC100285229)
- LOC109940767 (SWI/SNF complex component SNF12 homolog)
- LOC100285175 (uncharacterized LOC100285175)

Chromatin organisation > nucleosome remodeling > ISWI chromatin remodeling complexes (25):
LOC103647451, LOC103633535, LOC100279908, Zm00001eb157220, LOC100191457, FHA17, RLT1_0, LOC100274561, Zm00001eb157210, Zm00001eb116420, LOC542084, Zm00001eb324040, Zm00001eb398720, LOC107305671, LOC103650180, LOC100381599, LOC103644196, LOC103647086, LOC103635335, LOC103630726, LOC100191667, LOC103640745, LOC103632089, LOC103636162, LOC103648172

Chromatin organisation > nucleosome remodeling > INO80 chromatin remodeling complex (9):
- LOC103640309 (chromatin-remodeling ATPase INO80)
- LOC100383901 (uncharacterized LOC100383901)
- LOC100279309 (HIT zinc finger)
- LOC100502463 (HIT zinc finger)
- LOC103634945 (chromatin-remodeling ATPase INO80)
- LOC100273116 (uncharacterized LOC100273116)
- Zm00001eb420290
- LOC100281422 (uncharacterized LOC100281422)
- LOC103634582 (uncharacterized LOC103634582)

Chromatin organisation > nucleosome remodeling > SWR1 chromatin remodeling complex (12):
LOC100191262 LOC100191624 LOC100194045 LOC100216988 LOC100272912 LOC100273936 LOC100279759 LOC100280646 LOC100284260 LOC100284452 LOC103653935 Zm00001eb411820

Chromatin organisation > nucleosome remodeling > ALC1 chromatin remodeling complex (1):
- LOC103639629 (probable helicase CHR10)

Chromatin organisation > nucleosome remodeling > ETL1 chromatin remodeling complex (1):
LOC103646072

Chromatin organisation > nucleosome remodeling > other chromatin remodeling activities (18):
LOC100126928, LOC100216734, LOC100277497, LOC100383801, LOC100384583, LOC100501760, LOC100502292, LOC103627774, LOC103630794, LOC103633219, LOC103633493, LOC103633565, LOC103636241, LOC103636595, LOC103642087, LOC103649923, Zm00001eb046950, Zm00001eb140820

Identifier: 12.4
Parent bin: Chromatin organisation
Child terms with annotated genes: Chromatin organisation > nucleosome remodeling > SWI/SNF chromatin remodeling complexes (44); Chromatin organisation > nucleosome remodeling > ISWI chromatin remodeling complexes (25); Chromatin organisation > nucleosome remodeling > INO80 chromatin remodeling complex (9); Chromatin organisation > nucleosome remodeling > SWR1 chromatin remodeling complex (12); Chromatin organisation > nucleosome remodeling > ALC1 chromatin remodeling complex (1); Chromatin organisation > nucleosome remodeling > ETL1 chromatin remodeling complex (1); Chromatin organisation > nucleosome remodeling > other chromatin remodeling activities (18)
